# Cell cycle organisation > DNA replication > elongation > DNA polymerase epsilon complex

Organism: Eucalyptus grandis
Source: MapMan bin assignment (PLAZA 5.0)

Cell cycle organisation > DNA replication > elongation > DNA polymerase epsilon complex > catalytic component POL2/POLE1 (1):
- LOC104434005 (DNA polymerase epsilon catalytic subunit A)

Cell cycle organisation > DNA replication > elongation > DNA polymerase epsilon complex > non-catalytic component Dpb2 (1):
- LOC104456397 (DNA polymerase epsilon subunit B)

Cell cycle organisation > DNA replication > elongation > DNA polymerase epsilon complex > non-catalytic component Dpb4 (1):
LOC104421306

Identifier: 13.2.3.3
Parent bin: Cell cycle organisation > DNA replication > elongation
Child terms with annotated genes: Cell cycle organisation > DNA replication > elongation > DNA polymerase epsilon complex > catalytic component POL2/POLE1 (1); Cell cycle organisation > DNA replication > elongation > DNA polymerase epsilon complex > non-catalytic component Dpb2 (1); Cell cycle organisation > DNA replication > elongation > DNA polymerase epsilon complex > non-catalytic component Dpb4 (1)
